RNA processing > pre-mRNA splicing > U2-type-intron-specific major spliceosome > U2 small nuclear ribonucleoprotein particle (snRNP) > snRNP-associated protein (SR140)
Oryza sativa ssp. indica, MapMan bin assignment (PLAZA 5.0)

Identifier: 16.2.1.2.10
Parent bin: RNA processing > pre-mRNA splicing > U2-type-intron-specific major spliceosome > U2 small nuclear ribonucleoprotein particle (snRNP)

Genes assigned to this bin (1):
- OsR498G0203090500.01
